Organism: Aeoliella mucimassa. Proteins placed by automatic annotation (unreviewed entries).

Sub-pathway: L-homocysteine from S-adenosyl-L-homocysteine
Step 1 of 1: adenosylhomocysteinase (EC 3.13.2.1). Genes: ahcY (Pan181_45390, A0A518AUB4)
  S-adenosyl-L-homocysteine + H2O = L-homocysteine + adenosine [RHEA:21708]

Pathway: L-homocysteine biosynthesis (amino-acid biosynthesis) in Aeoliella mucimassa.
